Pathway: Base excision repair - Streptomyces venezuelae
KEGG pathway sve03410
Organism: Streptomyces venezuelae (Prokaryotes > Bacteria > Actinomycetota > Streptomyces)
Derived from the reference map by orthology, which does not show that the pathway is active here.
Class: Genetic Information Processing > Replication and repair

Base excision repair (BER) is the predominant DNA damage repair pathway for the processing of small base lesions, derived from oxidation and alkylation damages. BER is normally defined as DNA repair initiated by lesion-specific DNA glycosylases and completed by either of the two sub-pathways: short-patch BER where only one nucleotide is replaced and long-patch BER where 2-13 nucleotides are replaced. Each sub-pathway of BER relies on the formation of protein complexes that assemble at the site of the DNA lesion and facilitate repair in a coordinated fashion. This process of complex formation appears to provide an increase in specificity and efficiency to the BER pathway, thereby facilitating the maintenance of genome integrity by preventing the accumulation of highly toxic repair intermediates.

[Genes]
- SVEN_3340: Endonuclease III [K10773; EC 3.2.2.-, 4.2.99.18]
- SVEN_0741: Uracil-DNA glycosylase, family 1 [K03648; EC 3.2.2.27]
- SVEN_0903: Uracil-DNA glycosylase, family 1 [K03648; EC 3.2.2.27]
- SVEN_3214: A or G-specific adenine glycosylase [K03575; EC 3.2.2.31]
- SVEN_1428: DNA-3-methyladenine glycosylase II [K03652; EC 3.2.2.21]
- SVEN_5266: Formamidopyrimidine-DNA glycosylase [K10563; EC 3.2.2.23, 4.2.99.18]
- SVEN_6814: Formamidopyrimidine-DNA glycosylase [K10563; EC 3.2.2.23, 4.2.99.18]
- SVEN_2409: Formamidopyrimidine-DNA glycosylase [K05522; EC 3.2.2.-, 4.2.99.18]
- SVEN_5406: Formamidopyrimidine-DNA glycosylase [K05522; EC 3.2.2.-, 4.2.99.18]
- SVEN_5936: Methylated-DNA--protein-cysteinemethyltransferase [K13529; EC 3.2.2.21]
- SVEN_6285: Methylated-DNA--protein-cysteinemethyltransferase [K13529; EC 3.2.2.21]
- SVEN_4789: DNA-3-methyladenine glycosylase [K01246; EC 3.2.2.20]
- SVEN_0854: G:T or U mismatch-specific uracil or thymine DNA-glycosylase [K03649; EC 3.2.2.28]
- SVEN_6692: Uracil-DNA glycosylase, putative family 6 [K21929; EC 3.2.2.27]
- SVEN_3010: Exodeoxyribonuclease III [K01142; EC 3.1.11.2]
- SVEN_6146: Exodeoxyribonuclease III [K01142; EC 3.1.11.2]
- SVEN_1770: Endonuclease IV [K01151; EC 3.1.21.2]
- SVEN_1631: DNA polymerase I [K02335; EC 2.7.7.7]
- SVEN_5164: DNA ligase [K01972; EC 6.5.1.2]
